Organism: Spirodela polyrhiza
Source: MapMan bin assignment (PLAZA 5.0)

Genes assigned to this bin (1):
- Spipo11G0025600

MapMan bin: Nucleotide metabolism > purines > salvage pathway > adenosine kinase
Identifier: 6.1.3.3
Parent bin: Nucleotide metabolism > purines > salvage pathway
